Target: Pdrg1
Organism: Mus musculus (translated from human by orthology)
Evidence: text mining, prediction, high-throughput screens or automatic expansion of pathway diagrams; not curated as such by hand
Identifier: P59048
Protein name: p53 and DNA damage-regulated protein 1

Text-mined or predicted regulation:
- Tp53 (Cellular tumor antigen p53) induces transcription of Pdrg1 [ExTRI; PMID 14562055]
- Transcription factors without a cited paper, each regulates transcription of Pdrg1: Ctcf [ENCODE-proximal, PAZAR, DoRothEA confidence D]; Egr1, Ets1, Foxp1, Stat1 [PAZAR, DoRothEA confidence D]; Esrra, Nrf1, Rad21 [ENCODE-proximal]